AGORA2 Lysinibacillus fusiformis ZC1: Pyrimidine catabolism
Organism: Lysinibacillus fusiformis ZC1
25 reactions and 29 genes.
Reactions are grouped by the subsystem they have in other AGORA2 strains.

reaction | equation | compartment | EC | gene rule | PMID
ATP:2-deoxy-5-hydroxymethylcytidine-5-diphosphate phosphotransferase | 2-Deoxy-5-hydroxymethylcytidine-5-diphosphate + ATP <=> 2-Deoxy-5-hydroxymethylcytidine-5-triphosphate + ADP | cytoplasm | - | WP_004232627.1 | -
Cytosine Deaminase | cytosine + H2O + H+ => Ammonium + uracil | cytoplasm | 3.5.4.1 | BFZC1_RS04830 or BFZC1_RS01865 or BFZC1_RS04835 | -
Pyrimidine-Nucleoside Phosphorylase (Uracil) | phosphate + Uridine <=> alpha-D-Ribose 1-phosphate + uracil | cytoplasm | 2.4.2.2, 2.4.2.3 | BFZC1_RS19185 or WP_004232179.1 | -
pyrimidine nucleoside phosphorylase cytosine | cytosine + alpha-D-Ribose 1-phosphate <=> Cytidine + phosphate | cytoplasm | 2.4.2.2 | WP_004232179.1 or BFZC1_RS19185 | -
Cytidine Deaminase | Cytidine + H2O + H+ => Ammonium + Uridine | cytoplasm | 3.5.4.5 | WP_039884641.1 or BFZC1_RS06890 or BFZC1_RS16285 | -
dCTP aminohydrolase (dUMP-forming) | dCTP + 2 H2O => dUMP + Ammonium + Diphosphate | cytoplasm | - | BFZC1_RS06890 or WP_039884641.1 | -
5-Nucleotidase (dUMP) | dUMP + H2O => Deoxyuridine + phosphate | cytoplasm | 3.1.3.5, 3.1.3.89 | BFZC1_RS08425 or BFZC1_RS20345 | -
NAD dependent dihydoorotic acid dehydrogenase | (S)-dihydroorotate + NAD+ => H+ + NADH + Orotate | cytoplasm | - | 714961.3.1510_10.peg | -
Dihydropyrimidinase (5, 6-Dihydrouracil) | 5,6-dihydrouracil + H2O => N-carbamoyl-beta-alaninate + H+ | cytoplasm | 3.5.2.2 | WP_004232747.1 or BFZC1_RS20415 or BFZC1_RS11955 or BFZC1_RS02420 or BFZC1_RS05840 | -
B-Ureidopropionase | N-carbamoyl-beta-alaninate + H2O + 2 H+ => beta-alanine + CO2 + Ammonium | cytoplasm | 3.5.1.6 | BFZC1_RS20410 | -
dihydrouracil dehydrogenase (NADP) irreversible | 5,6-dihydrouracil + NADP+ => H+ + NADPH + uracil | cytoplasm | - | BFZC1_RS20425 | -
DUTP Diphosphatase | dUTP + H2O => dUMP + H+ + Diphosphate | cytoplasm | 3.6.1.-, 3.6.1.23, 3.6.1.9 | WP_004229918.1 or BFZC1_RS12840 or BFZC1_RS16290 or BFZC1_RS12455 or WP_026023486.1 | -
5-Methylcytosine aminohydrolase | 5-Methylcytosine + H2O + H+ => Ammonium + Thymine | cytoplasm | 3.5.4.1 | BFZC1_RS01865 or BFZC1_RS04830 or BFZC1_RS04835 | -
Dihydrothymin Dehydrogenase (NADP) | 5,6-dihydrothymine + NADP+ <=> H+ + NADPH + Thymine | cytoplasm | 1.3.1.2 | BFZC1_RS20425 | -
5, 6-Dihydrothymine:NAD+ Oxidoreductase | H+ + NADH + Thymine => 5,6-dihydrothymine + NAD+ | cytoplasm | 1.3.1.1 | WP_004232652.1 or BFZC1_RS20230 | -
Dihydropyrimidinase (Dihydrothymine) | 5,6-dihydrothymine + H2O => 3-Ureidoisobutyrate + H+ | cytoplasm | 3.5.2.2 | BFZC1_RS20415 or WP_004232747.1 or BFZC1_RS11955 or BFZC1_RS05840 or BFZC1_RS02420 | -
Beta-Ureidopropionase (D-3-Amino-Isobutanoate Forming) | 3-Ureidoisobutyrate + H2O + 2 H+ => D-3-Amino-isobutanoate + CO2 + Ammonium | cytoplasm | - | BFZC1_RS20410 | -
5-Nucleotidase (UMP) | H2O + UMP => phosphate + Uridine | cytoplasm | 3.1.3.5 | BFZC1_RS20345 or BFZC1_RS08425 | -
5-Nucleotidase (CMP) | CMP + H2O => Cytidine + phosphate | cytoplasm | 3.1.3.5, 3.1.3.91 | BFZC1_RS08425 or BFZC1_RS20345 | -
5-Nucleotidase (dTMP) | dTMP + H2O => phosphate + Thymidine | cytoplasm | 3.1.3.35, 3.1.3.5, 3.1.3.89 | BFZC1_RS08425 or BFZC1_RS20345 | -
5, 6-Dihydrouracil:NAD+ Oxidoreductase | 5,6-dihydrouracil + NAD+ => H+ + NADH + uracil | cytoplasm | 1.3.1.1 | BFZC1_RS20230 or WP_004232652.1 | -
dCMP deaminase irreversible | dCMP + H2O + H+ => dUMP + Ammonium | cytoplasm | - | BFZC1_RS06540 | -
Deoxycytidine Deaminase | Deoxycytidine + H2O + H+ => Deoxyuridine + Ammonium | cytoplasm | 3.5.4.5 | WP_039884641.1 or BFZC1_RS06890 or BFZC1_RS16285 | -
5-Nucleotidase (dCMP) | dCMP + H2O => Deoxycytidine + phosphate | cytoplasm | 3.1.3.5, 3.1.3.89 | BFZC1_RS20345 or BFZC1_RS08425 | -
ATP:Deoxycitidine 5-Phosphotransferase | ATP + Deoxycytidine => ADP + dCMP + H+ | cytoplasm | 2.7.1.74 | BFZC1_RS22815 or WP_004233968.1 | -

Genes: WP_004232627.1, BFZC1_RS20410, BFZC1_RS04830, BFZC1_RS01865, BFZC1_RS04835, WP_039884641.1, BFZC1_RS06890, BFZC1_RS16285, BFZC1_RS06540, 714961.3.1510_10.peg, WP_004232747.1, BFZC1_RS20415, BFZC1_RS11955, BFZC1_RS02420, BFZC1_RS05840, BFZC1_RS20425, WP_004229918.1, BFZC1_RS12840, BFZC1_RS16290, BFZC1_RS12455, WP_026023486.1, BFZC1_RS08425, BFZC1_RS20345, WP_004232179.1, BFZC1_RS19185, BFZC1_RS20230, WP_004232652.1, BFZC1_RS22815, WP_004233968.1